Polypeptide chain elongation in Alteromonas naphthalenivorans

Class: Protein biosynthesis. Proteins placed by automatic annotation (unreviewed entries).

Other members. Genes: efp (ambt_15250, F5Z4Z3)
